One subsystem of EMBL GEMs Shimazuella kribbensis DSM 45090, a genome-scale metabolic model of Shimazuella kribbensis DSM 45090: 130 reactions and 16 genes.
The model file names no subsystems; reactions are grouped by the subsystem or pathway that their identifiers have in BiGG, VMH, KEGG or MetaCyc, so a group may be only a fragment of its pathway.

1. 2-acyl-glycerophospho-glycerol acyltransferase (n-C14:0)
   2-Acyl-sn-glycero-3-phosphoglycerol (n-C14:0) + ATP + Tetradecanoate (n-C14:0) → AMP + Phosphatidylglycerol (ditetradecanoyl, n-C14:0) + Diphosphate  (cytosol)
   Genes: WP_028776418.1

2. 2-acyl-glycerophospho-glycerol acyltransferase (n-C16:0)
   2-Acyl-sn-glycero-3-phosphoglycerol (n-C16:0) + ATP + Hexadecanoate (n-C16:0) → AMP + Phosphatidylglycerol (dihexadecanoyl, n-C16:0) + Diphosphate  (cytosol)
   Genes: WP_028776418.1

3. 2-acyl-glycerophospho-glycerol acyltransferase (n-C16:1)
   2-Acyl-sn-glycero-3-phosphoglycerol (n-C16:1) + ATP + Hexadecenoate (n-C16:1) → AMP + Phosphatidylglycerol (dihexadec-9-enoyl, n-C16:1) + Diphosphate  (cytosol)
   Genes: WP_028776418.1

4. 2-acyl-glycerophospho-glycerol acyltransferase (n-C18:0)
   2-Acyl-sn-glycero-3-phosphoglycerol (n-C18:0) + ATP + Octadecanoate (n-C18:0) → AMP + Phosphatidylglycerol (dioctadecanoyl, n-C18:0) + Diphosphate  (cytosol)
   Genes: WP_028776418.1

5. Acyl-(acyl carrier protein):phosphate acyltransferase (C12:0)
   Dodecanoyl-ACP (n-C12:0ACP) + H+ + Phosphate → Acyl carrier protein + Dodecanoly-phosphate (n-C12:0)  (cytosol)
   Genes: WP_028778325.1

6. Acyl-phosphate:glycerol-3-phosphate acyltransferase (C12:0)
   Dodecanoly-phosphate (n-C12:0) + Glycerol 3-phosphate → 1-dodecanoyl-sn-glycerol 3-phosphate + H+ + Phosphate  (cytosol)
   Genes: WP_028775762.1

7. 1-tetradecanoyl-sn-glycerol 3-phosphate O-acyltransferase (n-C12:0), EC 2.3.1.51
   1-dodecanoyl-sn-glycerol 3-phosphate + Dodecanoyl-ACP (n-C12:0ACP) → Acyl carrier protein + 1,2-didodecanoyl-sn-glycerol 3-phosphate  (cytosol)
   Genes: WP_083964137.1

8. CDP-diacylglycerol synthetase (n-C12:0), EC 2.7.7.41
   CTP + H+ + 1,2-didodecanoyl-sn-glycerol 3-phosphate → CDP-1,2-didodecanoylglycerol + Diphosphate  (cytosol)
   Genes: WP_028776157.1 or WP_051271310.1

9. Phosphatidylglycerol synthase (n-C12:0), EC 2.7.8.5
   CDP-1,2-didodecanoylglycerol + Glycerol 3-phosphate → CMP + H+ + Phosphatidylglycerophosphate (didodecanoyl, n-C12:0)  (cytosol)
   Genes: WP_051271395.1

10. Phosphatidylglycerol phosphate phosphatase (n-C14:0), EC 3.1.3.27
   H2O + Phosphatidylglycerophosphate (didodecanoyl, n-C12:0) → Phosphatidylglycerol (didodecanoyl, n-C12:0) + Phosphate  (cytosol)

11. Phosphatidylserine syntase (n-C12:0), EC 2.7.8.8
   CDP-1,2-didodecanoylglycerol + L-Serine → CMP + H+ + Phosphatidylserine (didodecanoyl, n-C12:0)  (cytosol)
   Genes: WP_028777665.1

12. Phosphatidylserine decarboxylase (n-C12:0), EC 4.1.1.65
   H+ + Phosphatidylserine (didodecanoyl, n-C12:0) → CO2 + Phosphatidylethanolamine (didodecanoyl, n-C12:0)  (cytosol)
   Genes: WP_028776507.1

13. Phosphatidate phosphatase (n-C12:0)
   H2O + 1,2-didodecanoyl-sn-glycerol 3-phosphate → 1,2-Diacyl-sn-glycerol (didodecanoyl, n-C12:0) + Phosphate  (cytosol)

14. Diacylglycerol kinase (n-C12:0)
   1,2-Diacyl-sn-glycerol (didodecanoyl, n-C12:0) + ATP → ADP + H+ + 1,2-didodecanoyl-sn-glycerol 3-phosphate  (cytosol)
   Genes: WP_028775344.1

15. Acyl-(acyl carrier protein):phosphate acyltransferase (C14:0)
   H+ + Myristoyl-ACP (n-C14:0ACP) + Phosphate → Acyl carrier protein + Tetradecanoyl-phosphate (n-C14:0)  (cytosol)
   Genes: WP_028778325.1

16. Acyl-phosphate:glycerol-3-phosphate acyltransferase (C14:0)
   Glycerol 3-phosphate + Tetradecanoyl-phosphate (n-C14:0) → 1-tetradecanoyl-sn-glycerol 3-phosphate + H+ + Phosphate  (cytosol)
   Genes: WP_028775762.1

17. 1-tetradecanoyl-sn-glycerol 3-phosphate O-acyltransferase (n-C14:0), EC 2.3.1.51
   1-tetradecanoyl-sn-glycerol 3-phosphate + Myristoyl-ACP (n-C14:0ACP) → Acyl carrier protein + 1,2-ditetradecanoyl-sn-glycerol 3-phosphate  (cytosol)

18. CDP-diacylglycerol synthetase (n-C14:0), EC 2.7.7.41
   CTP + H+ + 1,2-ditetradecanoyl-sn-glycerol 3-phosphate → CDP-1,2-ditetradecanoylglycerol + Diphosphate  (cytosol)
   Genes: WP_028776157.1 or WP_051271310.1

19. Phosphatidylglycerol synthase (n-C14:0)
   CDP-1,2-ditetradecanoylglycerol + Glycerol 3-phosphate → CMP + H+ + Phosphatidylglycerophosphate (ditetradecanoyl, n-C14:0)  (cytosol)
   Genes: WP_051271395.1

20. Phosphatidylserine syntase (n-C14:0)
   CDP-1,2-ditetradecanoylglycerol + L-Serine → CMP + H+ + Phosphatidylserine (ditetradecanoyl, n-C14:0)  (cytosol)
   Genes: WP_028777665.1

21. Phosphatidylserine decarboxylase (n-C14:0)
   H+ + Phosphatidylserine (ditetradecanoyl, n-C14:0) → CO2 + Phosphatidylethanolamine (ditetradecanoyl, n-C14:0)  (cytosol)
   Genes: WP_028776507.1

22. Phosphatidate phosphatase (n-C14:0)
   H2O + 1,2-ditetradecanoyl-sn-glycerol 3-phosphate → 1,2-Diacyl-sn-glycerol (ditetradecanoyl, n-C14:0) + Phosphate  (cytosol)

23. Diacylglycerol kinase (n-C14:0)
   1,2-Diacyl-sn-glycerol (ditetradecanoyl, n-C14:0) + ATP → ADP + H+ + 1,2-ditetradecanoyl-sn-glycerol 3-phosphate  (cytosol)
   Genes: WP_028775344.1

24. Acyl-(acyl carrier protein):phosphate acyltransferase (C14:1)
   H+ + Phosphate + Cis-tetradec-7-enoyl-[acyl-carrier protein] (n-C14:1) → Acyl carrier protein + Tetradecanoyl-phosphate (n-C14:1)  (cytosol)
   Genes: WP_028778325.1

25. Acyl-phosphate:glycerol-3-phosphate acyltransferase (C14:1)
   Glycerol 3-phosphate + Tetradecanoyl-phosphate (n-C14:1) → 1-tetradec-7-enoyl-sn-glycerol 3-phosphate + H+ + Phosphate  (cytosol)
   Genes: WP_028775762.1

26. 1-tetradec-7-enoyl-sn-glycerol 3-phosphate O-acyltransferase (n-C14:1), EC 2.3.1.51
   1-tetradec-7-enoyl-sn-glycerol 3-phosphate + Cis-tetradec-7-enoyl-[acyl-carrier protein] (n-C14:1) → Acyl carrier protein + 1,2-ditetradec-7-enoyl-sn-glycerol 3-phosphate  (cytosol)

27. CDP-diacylglycerol synthetase (n-C14:1), EC 2.7.7.41
   CTP + H+ + 1,2-ditetradec-7-enoyl-sn-glycerol 3-phosphate → CDP-1,2-ditetradec-7-enoylglycerol + Diphosphate  (cytosol)
   Genes: WP_051271310.1

28. Phosphatidylglycerol synthase (n-C14:1)
   CDP-1,2-ditetradec-7-enoylglycerol + Glycerol 3-phosphate → CMP + H+ + Phosphatidylglycerophosphate (ditetradec-7-enoyl, n-C14:1)  (cytosol)
   Genes: WP_051271395.1

29. Phosphatidylglycerol phosphate phosphatase (n-C14:1)
   H2O + Phosphatidylglycerophosphate (ditetradec-7-enoyl, n-C14:1) → Phosphatidylglycerol (ditetradec-7-enoyl, n-C14:1) + Phosphate  (cytosol)

30. Phosphatidylserine syntase (n-C14:1)
   CDP-1,2-ditetradec-7-enoylglycerol + L-Serine → CMP + H+ + Phosphatidylserine (ditetradec-7-enoyl, n-C14:1)  (cytosol)
   Genes: WP_028777665.1

31. Phosphatidylserine decarboxylase (n-C14:1)
   H+ + Phosphatidylserine (ditetradec-7-enoyl, n-C14:1) → CO2 + Phosphatidylethanolamine (ditetradec-7-enoyl, n-C14:1)  (cytosol)
   Genes: WP_028776507.1

32. Acyl-(acyl carrier protein):phosphate acyltransferase (C16:0)
   H+ + Palmitoyl-ACP (n-C16:0ACP) + Phosphate → Acyl carrier protein + Hexadecanoyl-phosphate (n-C16:0)  (cytosol)
   Genes: WP_028778325.1

33. Acyl-phosphate:glycerol-3-phosphate acyltransferase (C16:0)
   Glycerol 3-phosphate + Hexadecanoyl-phosphate (n-C16:0) → 1-hexadecanoyl-sn-glycerol 3-phosphate + H+ + Phosphate  (cytosol)
   Genes: WP_028775762.1

34. 1-hexadecanoyl-sn-glycerol 3-phosphate O-acyltransferase (n-C16:0), EC 2.3.1.51
   1-hexadecanoyl-sn-glycerol 3-phosphate + Palmitoyl-ACP (n-C16:0ACP) → Acyl carrier protein + 1,2-dihexadecanoyl-sn-glycerol 3-phosphate  (cytosol)
   Genes: WP_028775750.1 or WP_028776418.1 or WP_083964137.1

35. CDP-diacylglycerol synthetase (n-C16:0), EC 2.7.7.41
   CTP + H+ + 1,2-dihexadecanoyl-sn-glycerol 3-phosphate → CDP-1,2-dihexadecanoylglycerol + Diphosphate  (cytosol)
   Genes: WP_028776157.1 or WP_051271310.1

36. Phosphatidylglycerol synthase (n-C16:0), EC 2.7.8.5
   CDP-1,2-dihexadecanoylglycerol + Glycerol 3-phosphate → CMP + H+ + Phosphatidylglycerophosphate (dihexadecanoyl, n-C16:0)  (cytosol)
   Genes: WP_051271395.1

37. Phosphatidylserine syntase (n-C16:0), EC 2.7.8.8
   CDP-1,2-dihexadecanoylglycerol + L-Serine → CMP + H+ + Phosphatidylserine (dihexadecanoyl, n-C16:0)  (cytosol)
   Genes: WP_028777665.1

38. Phosphatidylserine decarboxylase (n-C16:0), EC 4.1.1.65
   H+ + Phosphatidylserine (dihexadecanoyl, n-C16:0) → CO2 + Phosphatidylethanolamine (dihexadecanoyl, n-C16:0)  (cytosol)
   Genes: WP_028776507.1

39. Phosphatidate phosphatase (n-C16:0), EC 3.1.3.4
   H2O + 1,2-dihexadecanoyl-sn-glycerol 3-phosphate → 1,2-Diacyl-sn-glycerol (dihexadecanoyl, n-C16:0) + Phosphate  (cytosol)

40. Diacylglycerol kinase (n-C16:0), EC 2.7.1.107
   1,2-Diacyl-sn-glycerol (dihexadecanoyl, n-C16:0) + ATP → ADP + H+ + 1,2-dihexadecanoyl-sn-glycerol 3-phosphate  (cytosol)
   Genes: WP_028775344.1

41. Acyl-(acyl carrier protein):phosphate acyltransferase (C16:1)
   H+ + Cis-hexadec-9-enoyl-[acyl-carrier protein] (n-C16:1) + Phosphate → Acyl carrier protein + Hexadecanoyl-phosphate (n-C16:1)  (cytosol)
   Genes: WP_028778325.1

42. Acyl-phosphate:glycerol-3-phosphate acyltransferase (C16:1)
   Glycerol 3-phosphate + Hexadecanoyl-phosphate (n-C16:1) → 1-hexadec-9-enoyl-sn-glycerol 3-phosphate + H+ + Phosphate  (cytosol)
   Genes: WP_028775762.1

43. 1-hexadec-7-enoyl-sn-glycerol 3-phosphate O-acyltransferase (n-C16:1), EC 2.3.1.51
   1-hexadec-9-enoyl-sn-glycerol 3-phosphate + Cis-hexadec-9-enoyl-[acyl-carrier protein] (n-C16:1) → Acyl carrier protein + 1,2-dihexadec-9-enoyl-sn-glycerol 3-phosphate  (cytosol)
   Genes: WP_028775750.1 or WP_083964137.1

44. CDP-diacylglycerol synthetase (n-C16:1), EC 2.7.7.41
   CTP + H+ + 1,2-dihexadec-9-enoyl-sn-glycerol 3-phosphate → CDP-1,2-dihexadec-9-enoylglycerol + Diphosphate  (cytosol)
   Genes: WP_028776157.1 or WP_051271310.1

45. Phosphatidylglycerol synthase (n-C16:1), EC 2.7.8.5
   CDP-1,2-dihexadec-9-enoylglycerol + Glycerol 3-phosphate → CMP + H+ + Phosphatidylglycerophosphate (dihexadec-9-enoyl, n-C16:1)  (cytosol)
   Genes: WP_051271395.1

46. Phosphatidylserine syntase (n-C16:1), EC 2.7.8.8
   CDP-1,2-dihexadec-9-enoylglycerol + L-Serine → CMP + H+ + Phosphatidylserine (dihexadec-9-enoyl, n-C16:1)  (cytosol)
   Genes: WP_028777665.1

47. Phosphatidylserine decarboxylase (n-C16:1), EC 4.1.1.65
   H+ + Phosphatidylserine (dihexadec-9-enoyl, n-C16:1) → CO2 + Phosphatidylethanolamine (dihexadec-9enoyl, n-C16:1)  (cytosol)
   Genes: WP_028776507.1

48. Acyl-(acyl carrier protein):phosphate acyltransferase (C18:0)
   H+ + Octadecanoyl-ACP (n-C18:0ACP) + Phosphate → Acyl carrier protein + Octadecanoyl-phosphate (n-C18:0)  (cytosol)
   Genes: WP_028778325.1

49. Acyl-phosphate:glycerol-3-phosphate acyltransferase (C18:0)
   Glycerol 3-phosphate + Octadecanoyl-phosphate (n-C18:0) → 1-octadecanoyl-sn-glycerol 3-phosphate + H+ + Phosphate  (cytosol)
   Genes: WP_028775762.1

50. 1-octadecanoyl-sn-glycerol 3-phosphate O-acyltransferase (n-C18:0), EC 2.3.1.51
   1-octadecanoyl-sn-glycerol 3-phosphate + Octadecanoyl-ACP (n-C18:0ACP) → Acyl carrier protein + 1,2-dioctadecanoyl-sn-glycerol 3-phosphate  (cytosol)
   Genes: WP_028775750.1 or WP_083964137.1

51. CDP-diacylglycerol synthetase (n-C18:0), EC 2.7.7.41
   CTP + H+ + 1,2-dioctadecanoyl-sn-glycerol 3-phosphate → CDP-1,2-dioctadecanoylglycerol + Diphosphate  (cytosol)
   Genes: WP_028776157.1 or WP_051271310.1

52. Phosphatidylglycerol synthase (n-C18:0), EC 2.7.8.5
   CDP-1,2-dioctadecanoylglycerol + Glycerol 3-phosphate → CMP + H+ + Phosphatidylglycerophosphate (dioctadecanoyl, n-C18:0)  (cytosol)
   Genes: WP_051271395.1

53. Phosphatidylserine syntase (n-C18:0), EC 2.7.8.8
   CDP-1,2-dioctadecanoylglycerol + L-Serine → CMP + H+ + Phosphatidylserine (dioctadecanoyl, n-C18:0)  (cytosol)
   Genes: WP_028777665.1

54. Phosphatidylserine decarboxylase (n-C18:0), EC 4.1.1.65
   H+ + Phosphatidylserine (dioctadecanoyl, n-C18:0) → CO2 + Phosphatidylethanolamine (dioctadecanoyl, n-C18:0)  (cytosol)
   Genes: WP_028776507.1

55. Phosphatidate phosphatase (n-C18:0)
   H2O + 1,2-dioctadecanoyl-sn-glycerol 3-phosphate → 1,2-Diacyl-sn-glycerol (dioctadecanoyl, n-C18:0) + Phosphate  (cytosol)

56. Diacylglycerol kinase (n-C18:0)
   1,2-Diacyl-sn-glycerol (dioctadecanoyl, n-C18:0) + ATP → ADP + H+ + 1,2-dioctadecanoyl-sn-glycerol 3-phosphate  (cytosol)
   Genes: WP_028775344.1

57. Acyl-(acyl carrier protein):phosphate acyltransferase (C18:1)
   H+ + Cis-octadec-11-enoyl-[acyl-carrier protein] (n-C18:1) + Phosphate → Acyl carrier protein + Octadecanoyl-phosphate (n-C18:1)  (cytosol)
   Genes: WP_028778325.1

58. Acyl-phosphate:glycerol-3-phosphate acyltransferase (C18:1)
   Glycerol 3-phosphate + Octadecanoyl-phosphate (n-C18:1) → 1-octadec-11-enoyl-sn-glycerol 3-phosphate + H+ + Phosphate  (cytosol)
   Genes: WP_028775762.1

59. 1-octadec-7-enoyl-sn-glycerol 3-phosphate O-acyltransferase (n-C18:1), EC 2.3.1.51
   1-octadec-11-enoyl-sn-glycerol 3-phosphate + Cis-octadec-11-enoyl-[acyl-carrier protein] (n-C18:1) → Acyl carrier protein + 1,2-dioctadec-11-enoyl-sn-glycerol 3-phosphate  (cytosol)
   Genes: WP_028775750.1 or WP_083964137.1

60. CDP-diacylglycerol synthetase (n-C18:1), EC 2.7.7.41
   CTP + H+ + 1,2-dioctadec-11-enoyl-sn-glycerol 3-phosphate → CDP-1,2-dioctadec-11-enoylglycerol + Diphosphate  (cytosol)
   Genes: WP_028776157.1 or WP_051271310.1

61. Phosphatidylglycerol synthase (n-C18:1), EC 2.7.8.5
   CDP-1,2-dioctadec-11-enoylglycerol + Glycerol 3-phosphate → CMP + H+ + Phosphatidylglycerophosphate (dioctadec-11-enoyl, n-C18:1)  (cytosol)
   Genes: WP_051271395.1

62. Phosphatidylserine syntase (n-C18:1), EC 2.7.8.8
   CDP-1,2-dioctadec-11-enoylglycerol + L-Serine → CMP + H+ + Phosphatidylserine (dioctadec-11-enoyl, n-C18:1)  (cytosol)
   Genes: WP_028777665.1

63. Phosphatidylserine decarboxylase (n-C18:1), EC 4.1.1.65
   H+ + Phosphatidylserine (dioctadec-11-enoyl, n-C18:1) → CO2 + Phosphatidylethanolamine (dioctadec-11-enoyl, n-C18:1)  (cytosol)
   Genes: WP_028776507.1

64. Phosphatidate phosphatase (n-C18:1)
   H2O + 1,2-dioctadec-11-enoyl-sn-glycerol 3-phosphate → 1,2-Diacyl-sn-glycerol (dioctadec-11-enoyl, n-C18:1) + Phosphate  (cytosol)

65. Diacylglycerol kinase (n-C18:1)
   1,2-Diacyl-sn-glycerol (dioctadec-11-enoyl, n-C18:1) + ATP → ADP + H+ + 1,2-dioctadec-11-enoyl-sn-glycerol 3-phosphate  (cytosol)
   Genes: WP_028775344.1

66. Lysophospholipase L2 (2-acylglycerophosphoglycerol, n-C12:0)
   2-Acyl-sn-glycero-3-phosphoglycerol (n-C12:0) + H2O → Dodecanoate (n-C12:0) + Glycerophosphoglycerol + H+  (cytosol)

67. 2-acyl-glycerophospho-glycerol acyltransferase (n-C12:0)
   2-Acyl-sn-glycero-3-phosphoglycerol (n-C12:0) + ATP + Dodecanoate (n-C12:0) → AMP + Phosphatidylglycerol (didodecanoyl, n-C12:0) + Diphosphate  (cytosol)
   Genes: WP_028776418.1

68. Glycerophosphodiester phosphodiesterase (Glycerophosphoglycerol), EC 3.1.4.46
   Glycerophosphoglycerol + H2O → Glycerol + Glycerol 3-phosphate + H+  (cytosol)
   Genes: WP_083964024.1

69. Glycerol-3-phosphate acyltransferase (C12:0), EC 2.3.1.15
   Dodecanoyl-ACP (n-C12:0ACP) + Glycerol 3-phosphate → 1-dodecanoyl-sn-glycerol 3-phosphate + Acyl carrier protein  (cytosol)
   Genes: WP_028778325.1

70. Glycerol-3-phosphate acyltransferase (C14:0), EC 2.3.1.15
   Glycerol 3-phosphate + Myristoyl-ACP (n-C14:0ACP) → 1-tetradecanoyl-sn-glycerol 3-phosphate + Acyl carrier protein  (cytosol)
   Genes: WP_028778325.1

71. Glycerol-3-phosphate acyltransferase (C16:0), EC 2.3.1.15
   Glycerol 3-phosphate + Palmitoyl-ACP (n-C16:0ACP) → 1-hexadecanoyl-sn-glycerol 3-phosphate + Acyl carrier protein  (cytosol)
   Genes: WP_028775762.1 or WP_028778325.1

72. Glycerol-3-phosphate acyltransferase (C16:1), EC 2.3.1.15
   Glycerol 3-phosphate + Cis-hexadec-9-enoyl-[acyl-carrier protein] (n-C16:1) → 1-hexadec-9-enoyl-sn-glycerol 3-phosphate + Acyl carrier protein  (cytosol)
   Genes: WP_028775762.1 or WP_028778325.1

73. Glycerol-3-phosphate acyltransferase (C18:0), EC 2.3.1.15
   Glycerol 3-phosphate + Octadecanoyl-ACP (n-C18:0ACP) → 1-octadecanoyl-sn-glycerol 3-phosphate + Acyl carrier protein  (cytosol)
   Genes: WP_028775762.1 or WP_028778325.1

74. Glycerol-3-phosphate acyltransferase (C18:1), EC 2.3.1.15
   Glycerol 3-phosphate + Cis-octadec-11-enoyl-[acyl-carrier protein] (n-C18:1) → 1-octadec-11-enoyl-sn-glycerol 3-phosphate + Acyl carrier protein  (cytosol)
   Genes: WP_028775762.1 or WP_028778325.1

75. Glycerol-3-phosphate dehydrogenase (NAD), EC 1.1.1.94
   Glycerol 3-phosphate + NAD+ ⇌ Dihydroxyacetone phosphate + H+ + NADH  (cytosol)
   Genes: WP_028775763.1 or WP_028776991.1

76. Glycerol 3 phosphate dehydrogenase  menaquinone 7
   Glycerol 3-phosphate + Menaquinone 7 → Dihydroxyacetone phosphate + Menaquinol 7  (cytosol)
   Genes: WP_028776281.1

77. Lysophospholipase L2 (2-acylglycerophosphoglycerol, n-C18:1)
   2-Acyl-sn-glycero-3-phosphoglycerol (n-C18:1) + H2O → Glycerophosphoglycerol + H+ + Octadecenoate (n-C18:1)  (cytosol)

78. 2-acyl-glycerophospho-glycerol acyltransferase (n-C18:1)
   2-Acyl-sn-glycero-3-phosphoglycerol (n-C18:1) + ATP + Octadecenoate (n-C18:1) → AMP + Phosphatidylglycerol (dioctadec-11-enoyl, n-C18:1) + Diphosphate  (cytosol)
   Genes: WP_028776418.1

79. Phosphatidate phosphatase (periplasmic, n-C18:1)
   H2O + 1,2-dioctadec-11-enoyl-sn-glycerol 3-phosphate → 1,2-Diacyl-sn-glycerol (dioctadec-11-enoyl, n-C18:1) + Phosphate  (periplasm)

80. Phosphatidylglycerol phosphate phosphatase (periplasm, n-C14:0), EC 3.1.3.27
   H2O + Phosphatidylglycerophosphate (didodecanoyl, n-C12:0) → Phosphatidylglycerol (didodecanoyl, n-C12:0) + Phosphate  (periplasm)

81. Phospholipase A1 (phosphatidylglycerol, n-C12:0) (periplasm)
   H2O + Phosphatidylglycerol (didodecanoyl, n-C12:0) → 2-Acyl-sn-glycero-3-phosphoglycerol (n-C12:0) + Dodecanoate (n-C12:0) + H+  (periplasm)

82. Phosphatidylglycerol phosphate phosphatase (periplasm, n-C14:0)
   H2O + Phosphatidylglycerophosphate (ditetradecanoyl, n-C14:0) → Phosphatidylglycerol (ditetradecanoyl, n-C14:0) + Phosphate  (periplasm)

83. Phospholipase A1 (phosphatidylglycerol, n-C14:0) (periplasm)
   H2O + Phosphatidylglycerol (ditetradecanoyl, n-C14:0) → 2-Acyl-sn-glycero-3-phosphoglycerol (n-C14:0) + H+ + Tetradecanoate (n-C14:0)  (periplasm)

84. Phospholipase A2 (phosphatidylglycerol, n-C14:0) (periplasm)
   H2O + Phosphatidylglycerol (ditetradecanoyl, n-C14:0) → 1-Acyl-sn-glycero-3-phosphoglycerol (n-C14:0) + H+ + Tetradecanoate (n-C14:0)  (periplasm)

85. Lysophospholipase L1 (2-acylglycerophosphoglycerol, n-C14:0) (periplasm)
   1-Acyl-sn-glycero-3-phosphoglycerol (n-C14:0) + H2O → Glycerophosphoglycerol + H+ + Tetradecanoate (n-C14:0)  (periplasm)
   Genes: WP_028776014.1

86. Phosphatidylglycerol phosphate phosphatase (periplasm, n-C14:1)
   H2O + Phosphatidylglycerophosphate (ditetradec-7-enoyl, n-C14:1) → Phosphatidylglycerol (ditetradec-7-enoyl, n-C14:1) + Phosphate  (periplasm)

87. Phospholipase A2 (phosphatidylglycerol, n-C14:1) (periplasm)
   H2O + Phosphatidylglycerol (ditetradec-7-enoyl, n-C14:1) → 1-Acyl-sn-glycero-3-phosphoglycerol (n-C14:1) + H+ + Tetradecenoate (n-C14:1)  (periplasm)

88. Lysophospholipase L1 (2-acylglycerophosphoglycerol, n-C14:1) (periplasm)
   1-Acyl-sn-glycero-3-phosphoglycerol (n-C14:1) + H2O → Glycerophosphoglycerol + H+ + Tetradecenoate (n-C14:1)  (periplasm)
   Genes: WP_028776014.1

89. Phosphatidylglycerol phosphate phosphatase (periplasm, n-C16:0), EC 3.1.3.27
   H2O + Phosphatidylglycerophosphate (dihexadecanoyl, n-C16:0) → Phosphatidylglycerol (dihexadecanoyl, n-C16:0) + Phosphate  (periplasm)

90. Phospholipase A1 (phosphatidylglycerol, n-C16:0) (periplasm)
   H2O + Phosphatidylglycerol (dihexadecanoyl, n-C16:0) → 2-Acyl-sn-glycero-3-phosphoglycerol (n-C16:0) + H+ + Hexadecanoate (n-C16:0)  (periplasm)

91. Phospholipase A2 (phosphatidylglycerol, n-C16:0) (periplasm)
   H2O + Phosphatidylglycerol (dihexadecanoyl, n-C16:0) → 1-Acyl-sn-glycero-3-phosphoglycerol (n-C16:0) + H+ + Hexadecanoate (n-C16:0)  (periplasm)

92. Lysophospholipase L1 (2-acylglycerophosphoglycerol, n-C16:0) (periplasm)
   1-Acyl-sn-glycero-3-phosphoglycerol (n-C16:0) + H2O → Glycerophosphoglycerol + H+ + Hexadecanoate (n-C16:0)  (periplasm)
   Genes: WP_028776014.1

93. Phosphatidylglycerol phosphate phosphatase (periplasm, n-C16:1), EC 3.1.3.27
   H2O + Phosphatidylglycerophosphate (dihexadec-9-enoyl, n-C16:1) → Phosphatidylglycerol (dihexadec-9-enoyl, n-C16:1) + Phosphate  (periplasm)

94. Phospholipase A1 (phosphatidylglycerol, n-C16:1) (periplasm)
   H2O + Phosphatidylglycerol (dihexadec-9-enoyl, n-C16:1) → 2-Acyl-sn-glycero-3-phosphoglycerol (n-C16:1) + H+ + Hexadecenoate (n-C16:1)  (periplasm)

95. Phospholipase A2 (phosphatidylglycerol, n-C16:1) (periplasm)
   H2O + Phosphatidylglycerol (dihexadec-9-enoyl, n-C16:1) → 1-Acyl-sn-glycero-3-phosphoglycerol (n-C16:1) + H+ + Hexadecenoate (n-C16:1)  (periplasm)

96. Lysophospholipase L1 (2-acylglycerophosphoglycerol, n-C16:1) (periplasm)
   1-Acyl-sn-glycero-3-phosphoglycerol (n-C16:1) + H2O → Glycerophosphoglycerol + H+ + Hexadecenoate (n-C16:1)  (periplasm)
   Genes: WP_028776014.1

97. Phosphatidylglycerol phosphate phosphatase (periplasm, n-C18:0), EC 3.1.3.27
   H2O + Phosphatidylglycerophosphate (dioctadecanoyl, n-C18:0) → Phosphatidylglycerol (dioctadecanoyl, n-C18:0) + Phosphate  (periplasm)

98. Phospholipase A1 (phosphatidylglycerol, n-C18:0) (periplasm)
   H2O + Phosphatidylglycerol (dioctadecanoyl, n-C18:0) → 2-Acyl-sn-glycero-3-phosphoglycerol (n-C18:0) + H+ + Octadecanoate (n-C18:0)  (periplasm)

99. Phospholipase A2 (phosphatidylglycerol, n-C18:0) (periplasm)
   H2O + Phosphatidylglycerol (dioctadecanoyl, n-C18:0) → 1-Acyl-sn-glycero-3-phosphoglycerol (n-C18:0) + H+ + Octadecanoate (n-C18:0)  (periplasm)

100. Lysophospholipase L1 (2-acylglycerophosphoglycerol, n-C18:0) (periplasm)
   1-Acyl-sn-glycero-3-phosphoglycerol (n-C18:0) + H2O → Glycerophosphoglycerol + H+ + Octadecanoate (n-C18:0)  (periplasm)
   Genes: WP_028776014.1

101. Phosphatidylglycerol phosphate phosphatase (periplasm, n-C18:1), EC 3.1.3.27
   H2O + Phosphatidylglycerophosphate (dioctadec-11-enoyl, n-C18:1) → Phosphatidylglycerol (dioctadec-11-enoyl, n-C18:1) + Phosphate  (periplasm)

102. Phospholipase A1 (phosphatidylglycerol, n-C18:1) (periplasm)
   H2O + Phosphatidylglycerol (dioctadec-11-enoyl, n-C18:1) → 2-Acyl-sn-glycero-3-phosphoglycerol (n-C18:1) + H+ + Octadecenoate (n-C18:1)  (periplasm)

103. Phospholipase A2 (phosphatidate, n-C12:0) (periplasm), EC 3.1.1.4
   H2O + 1,2-didodecanoyl-sn-glycerol 3-phosphate → 1-dodecanoyl-sn-glycerol 3-phosphate + Dodecanoate (n-C12:0) + H+  (periplasm)

104. Lysophospholipase L1 (2-acylglycerophosphotidate, n-C12:0) (periplasm), EC 3.1.1.5
   1-dodecanoyl-sn-glycerol 3-phosphate + H2O → Dodecanoate (n-C12:0) + Glycerol 3-phosphate + H+  (periplasm)
   Genes: WP_028776014.1

105. Phospholipase A2 (phosphatidate, n-C14:0) (periplasm), EC 3.1.1.4
   H2O + 1,2-ditetradecanoyl-sn-glycerol 3-phosphate → 1-tetradecanoyl-sn-glycerol 3-phosphate + H+ + Tetradecanoate (n-C14:0)  (periplasm)

106. Lysophospholipase L1 (2-acylglycerophosphotidate, n-C14:0) (periplasm), EC 3.1.1.5
   1-tetradecanoyl-sn-glycerol 3-phosphate + H2O → Glycerol 3-phosphate + H+ + Tetradecanoate (n-C14:0)  (periplasm)
   Genes: WP_028776014.1

107. Phospholipase A2 (phosphatidate, n-C14:1) (periplasm), EC 3.1.1.4
   H2O + 1,2-ditetradec-7-enoyl-sn-glycerol 3-phosphate → 1-tetradec-7-enoyl-sn-glycerol 3-phosphate + H+ + Tetradecenoate (n-C14:1)  (periplasm)

108. Lysophospholipase L1 (2-acylglycerophosphotidate, n-C14:1) (periplasm), EC 3.1.1.5
   1-tetradec-7-enoyl-sn-glycerol 3-phosphate + H2O → Glycerol 3-phosphate + H+ + Tetradecenoate (n-C14:1)  (periplasm)
   Genes: WP_028776014.1

109. Phospholipase A2 (phosphatidate, n-C16:0) (periplasm), EC 3.1.1.4
   H2O + 1,2-dihexadecanoyl-sn-glycerol 3-phosphate → 1-hexadecanoyl-sn-glycerol 3-phosphate + H+ + Hexadecanoate (n-C16:0)  (periplasm)

110. Lysophospholipase L1 (2-acylglycerophosphotidate, n-C16:0) (periplasm), EC 3.1.1.5
   1-hexadecanoyl-sn-glycerol 3-phosphate + H2O → Glycerol 3-phosphate + H+ + Hexadecanoate (n-C16:0)  (periplasm)
   Genes: WP_028776014.1

111. Phospholipase A2 (phosphatidate, n-C16:1) (periplasm)
   H2O + 1,2-dihexadec-9-enoyl-sn-glycerol 3-phosphate → 1-hexadec-9-enoyl-sn-glycerol 3-phosphate + H+ + Hexadecenoate (n-C16:1)  (periplasm)

112. Lysophospholipase L1 (2-acylglycerophosphotidate, n-C16:1) (periplasm)
   1-hexadec-9-enoyl-sn-glycerol 3-phosphate + H2O → Glycerol 3-phosphate + H+ + Hexadecenoate (n-C16:1)  (periplasm)
   Genes: WP_028776014.1

113. Phospholipase A2 (phosphatidate, n-C18:0) (periplasm), EC 3.1.1.4
   H2O + 1,2-dioctadecanoyl-sn-glycerol 3-phosphate → 1-octadecanoyl-sn-glycerol 3-phosphate + H+ + Octadecanoate (n-C18:0)  (periplasm)

114. Lysophospholipase L1 (2-acylglycerophosphotidate, n-C18:0) (periplasm), EC 3.1.1.5
   1-octadecanoyl-sn-glycerol 3-phosphate + H2O → Glycerol 3-phosphate + H+ + Octadecanoate (n-C18:0)  (periplasm)
   Genes: WP_028776014.1

115. Phospholipase A2 (phosphatidate, n-C18:1) (periplasm)
   H2O + 1,2-dioctadec-11-enoyl-sn-glycerol 3-phosphate → 1-octadec-11-enoyl-sn-glycerol 3-phosphate + H+ + Octadecenoate (n-C18:1)  (periplasm)

116. Lysophospholipase L1 (2-acylglycerophosphotidate, n-C18:1) (periplasm)
   1-octadec-11-enoyl-sn-glycerol 3-phosphate + H2O → Glycerol 3-phosphate + H+ + Octadecenoate (n-C18:1)  (periplasm)
   Genes: WP_028776014.1

117. Phospholipase A2 (phosphatidylethanolamine, n-C12:0) (periplasm)
   H2O + Phosphatidylethanolamine (didodecanoyl, n-C12:0) → 1-Acyl-sn-glycero-3-phosphoethanolamine (n-C12:0) + Dodecanoate (n-C12:0) + H+  (periplasm)

118. Lysophospholipase L1 (2-acylglycerophosphoethanolamine, n-C12:0) (periplasm)
   1-Acyl-sn-glycero-3-phosphoethanolamine (n-C12:0) + H2O → Dodecanoate (n-C12:0) + Sn-Glycero-3-phosphoethanolamine + H+  (periplasm)
   Genes: WP_028776014.1

119. Phospholipase A2 (phosphatidylethanolamine, n-C14:0) (periplasm)
   H2O + Phosphatidylethanolamine (ditetradecanoyl, n-C14:0) → 1-Acyl-sn-glycero-3-phosphoethanolamine (n-C14:0) + H+ + Tetradecanoate (n-C14:0)  (periplasm)

120. Lysophospholipase L1 (2-acylglycerophosphoethanolamine, n-C14:0) (periplasm)
   1-Acyl-sn-glycero-3-phosphoethanolamine (n-C14:0) + H2O → Sn-Glycero-3-phosphoethanolamine + H+ + Tetradecanoate (n-C14:0)  (periplasm)
   Genes: WP_028776014.1

121. Phospholipase A2 (phosphatidylethanolamine, n-C14:1) (periplasm)
   H2O + Phosphatidylethanolamine (ditetradec-7-enoyl, n-C14:1) → 1-Acyl-sn-glycero-3-phosphoethanolamine (n-C14:1) + H+ + Tetradecenoate (n-C14:1)  (periplasm)

122. Lysophospholipase L1 (2-acylglycerophosphoethanolamine, n-C14:1) (periplasm)
   1-Acyl-sn-glycero-3-phosphoethanolamine (n-C14:1) + H2O → Sn-Glycero-3-phosphoethanolamine + H+ + Tetradecenoate (n-C14:1)  (periplasm)
   Genes: WP_028776014.1

123. Phospholipase A2 (phosphatidylethanolamine, n-C16:0) (periplasm)
   H2O + Phosphatidylethanolamine (dihexadecanoyl, n-C16:0) → 1-Acyl-sn-glycero-3-phosphoethanolamine (n-C16:0) + H+ + Hexadecanoate (n-C16:0)  (periplasm)

124. Lysophospholipase L1 (2-acylglycerophosphoethanolamine, n-C16:0) (periplasm)
   1-Acyl-sn-glycero-3-phosphoethanolamine (n-C16:0) + H2O → Sn-Glycero-3-phosphoethanolamine + H+ + Hexadecanoate (n-C16:0)  (periplasm)
   Genes: WP_028776014.1

125. Phospholipase A2 (phosphatidylethanolamine, n-C16:1) (periplasm)
   H2O + Phosphatidylethanolamine (dihexadec-9enoyl, n-C16:1) → 1-Acyl-sn-glycero-3-phosphoethanolamine (n-C16:1) + H+ + Hexadecenoate (n-C16:1)  (periplasm)

126. Lysophospholipase L1 (2-acylglycerophosphoethanolamine, n-C16:1) (periplasm)
   1-Acyl-sn-glycero-3-phosphoethanolamine (n-C16:1) + H2O → Sn-Glycero-3-phosphoethanolamine + H+ + Hexadecenoate (n-C16:1)  (periplasm)
   Genes: WP_028776014.1

127. Phospholipase A2 (phosphatidylethanolamine, n-C18:0) (periplasm)
   H2O + Phosphatidylethanolamine (dioctadecanoyl, n-C18:0) → 1-Acyl-sn-glycero-3-phosphoethanolamine (n-C18:0) + H+ + Octadecanoate (n-C18:0)  (periplasm)

128. Lysophospholipase L1 (2-acylglycerophosphoethanolamine, n-C18:0) (periplasm)
   1-Acyl-sn-glycero-3-phosphoethanolamine (n-C18:0) + H2O → Sn-Glycero-3-phosphoethanolamine + H+ + Octadecanoate (n-C18:0)  (periplasm)
   Genes: WP_028776014.1

129. Phospholipase A2 (phosphatidylethanolamine, n-C18:1) (periplasm)
   H2O + Phosphatidylethanolamine (dioctadec-11-enoyl, n-C18:1) → 1-Acyl-sn-glycero-3-phosphoethanolamine (n-C18:1) + H+ + Octadecenoate (n-C18:1)  (periplasm)

130. Lysophospholipase L1 (2-acylglycerophosphoethanolamine, n-C18:1) (periplasm)
   1-Acyl-sn-glycero-3-phosphoethanolamine (n-C18:1) + H2O → Sn-Glycero-3-phosphoethanolamine + H+ + Octadecenoate (n-C18:1)  (periplasm)
   Genes: WP_028776014.1

Genes: WP_028776418.1, WP_028778325.1, WP_083964137.1, WP_028775750.1, WP_028775762.1, WP_028775344.1, WP_028776157.1, WP_051271310.1, WP_028775763.1, WP_028776991.1, WP_028776281.1, WP_083964024.1, WP_028776014.1, WP_051271395.1, WP_028776507.1, WP_028777665.1

Subsystem: Glycerophospholipid metabolism